Pyruvate metabolism in Bacteroides thetaiotaomicron ERR2221312
Subsystem of AGORA2 Bacteroides thetaiotaomicron ERR2221312, a genome-scale metabolic model of Bacteroides thetaiotaomicron ERR2221312, version 2.01. It holds 13 reactions and 16 genes.

- L-malate + NADP+ → CO2 + NADPH + Pyruvate in the cytosol. Malic Enzyme (NADP) (EC 1.1.1.40), encoded by ERR2221312.contigs.RAST.CDS.3814.
- D-lactate + NAD+ ⇌ H+ + NADH + Pyruvate in the cytosol. D-Lactate Dehydrogenase (EC 1.1.1.28), encoded by ERR2221312.contigs.RAST.CDS.2752.
- CoA + Pyruvate → Acetyl-CoA + Formate in the cytosol. pyruvate formate lyase (EC 2.3.1.54), encoded by (ERR2221312.contigs.RAST.CDS.5029 or ERR2221312.contigs.RAST.CDS.4201) or (ERR2221312.contigs.RAST.CDS.5028 or ERR2221312.contigs.RAST.CDS.1544 or ERR2221312.contigs.RAST.CDS.4200).
- Acetyl-CoA + Carboxybiotin-carboxyl-carrier protein → Holocarboxylase (biotin covalent bound to Lys residue of apoC) + Malonyl-CoA in the cytosol. Acetyl-CoA:carbon-dioxide ligase (ADP-forming) (EC 6.4.1.2), encoded by (ERR2221312.contigs.RAST.CDS.3794 or ERR2221312.contigs.RAST.CDS.2621) and (ERR2221312.contigs.RAST.CDS.2621 or ERR2221312.contigs.RAST.CDS.3794).
- Acetyl-CoA + CO2 + Reduced ferredoxin ⇌ CoA + Oxidized ferredoxin + H+ + Pyruvate in the cytosol. Pyruvate-flavodoxin oxidoreductase (EC 1.2.7.-) (EC 1.2.7.1), encoded by ERR2221312.contigs.RAST.CDS.2021.
- H2O + Pyruvate + Ubiquinone-8 → Acetate + CO2 + Ubiquinol-8 in the cytosol. pyruvate oxidase (EC 1.2.2.2), encoded by ERR2221312.contigs.RAST.CDS.1951.
- Acetate + ATP ⇌ Acetyl phosphate + ADP in the cytosol. acetate kinase (EC 2.7.2.1), encoded by ERR2221312.contigs.RAST.CDS.950.
- Acetyl-CoA + phosphate ⇌ Acetyl phosphate + CoA in the cytosol. phosphotransacetylase (EC 2.3.1.8), encoded by ERR2221312.contigs.RAST.CDS.949.
- Dihydroxyacetone phosphate → methylglyoxal + phosphate in the cytosol. Methylglyoxal Synthase (EC 4.2.3.3), encoded by ERR2221312.contigs.RAST.CDS.2293.
- Reduced glutathione + methylglyoxal → (R)-S-lactoylglutathionate(1-) in the cytosol. Lactoylglutathione Lyase (EC 4.4.1.5), encoded by ERR2221312.contigs.RAST.CDS.2757.
- H2O + (R)-S-lactoylglutathionate(1-) → Reduced glutathione + H+ + D-lactate in the cytosol. Hydroxyacylglutathione Hydrolase (EC 3.1.2.6), encoded by ERR2221312.contigs.RAST.CDS.74.
- 2 Ferricytochrome c + D-lactate → 2 Ferrocytochrome C + 2 H+ + Pyruvate in the cytosol. D-Lactate dehydrogenase irreversible (EC 1.1.2.4, 1.1.2.5), encoded by ERR2221312.contigs.RAST.CDS.2752.
- D-lactate + Ubiquinone-8 → Pyruvate + Ubiquinol-8 in the cytosol. D-lactate dehydrogenase (EC 1.1.2.4), encoded by ERR2221312.contigs.RAST.CDS.2752.

Genes: ERR2221312.contigs.RAST.CDS.3794, ERR2221312.contigs.RAST.CDS.2621, ERR2221312.contigs.RAST.CDS.950, ERR2221312.contigs.RAST.CDS.2752, ERR2221312.contigs.RAST.CDS.74, ERR2221312.contigs.RAST.CDS.2757, ERR2221312.contigs.RAST.CDS.3814, ERR2221312.contigs.RAST.CDS.2293, ERR2221312.contigs.RAST.CDS.5029, ERR2221312.contigs.RAST.CDS.4201, ERR2221312.contigs.RAST.CDS.5028, ERR2221312.contigs.RAST.CDS.1544, ERR2221312.contigs.RAST.CDS.4200, ERR2221312.contigs.RAST.CDS.2021, ERR2221312.contigs.RAST.CDS.1951, ERR2221312.contigs.RAST.CDS.949